Gluconeogenesis in Corynebacterium liangguodongii

Class: Carbohydrate biosynthesis. Proteins placed by automatic annotation (unreviewed entries).

Member: phosphoenolpyruvate carboxykinase (GTP) (EC 4.1.1.32). Genes: pckG (C3E79_10405, A0A2S0WGD5)
  oxaloacetate + GTP = phosphoenolpyruvate + GDP + CO2 [RHEA:10388]
Member: fructose-bisphosphatase (EC 3.1.3.11). Genes: glpX (C3E79_03925, A0A2S0WD91)
  beta-D-fructose 1,6-bisphosphate + H2O = beta-D-fructose 6-phosphate + phosphate [RHEA:11064]
Member: glucose-6-phosphate isomerase (EC 5.3.1.9). Genes: pgi (C3E79_03425, A0A2S0WDA0)
  alpha-D-glucose 6-phosphate = beta-D-fructose 6-phosphate [RHEA:11816]
Member: triose-phosphate isomerase (EC 5.3.1.1). Genes: tpiA (C3E79_05830, A0A2S0WE51)
  D-glyceraldehyde 3-phosphate = dihydroxyacetone phosphate [RHEA:18585]
Member: pyruvate carboxylase (EC 6.4.1.1). Genes: C3E79_02515 (A0A2S0WCK5)
  hydrogencarbonate + pyruvate + ATP = oxaloacetate + ADP + phosphate + H(+) [RHEA:20844]
